# Lipoic acid metabolism - Actinomyces massiliensis
KEGG pathway amas00785
Organism: Actinomyces massiliensis (Prokaryotes > Bacteria > Actinomycetota > Actinomyces)
The steps and any description are KEGG's general ones. This genome's genes are matched to them by orthology.
Class: Metabolism > Metabolism of cofactors and vitamins

Pyruvate oxidation, pyruvate => acetyl-CoA (module M00307, complete in this genome):
Step 1: Pyruvate + Thiamin diphosphate => 2-(alpha-Hydroxyethyl)thiamine diphosphate. Pyruvate + Thiamin diphosphate <=> 2-(alpha-Hydroxyethyl)thiamine diphosphate + CO2 (R00014, EC 1.2.4.1). Catalysed by pyruvate dehydrogenase E1 component: aceE (QU670_09360).
Step 2: 2-(alpha-Hydroxyethyl)thiamine diphosphate + Enzyme N6-(lipoyl)lysine <=> [Dihydrolipoyllysine-residue acetyltransferase] S-acetyldihydrolipoyllysine + Thiamin diphosphate (R03270, EC 1.2.4.1). Catalysed by pyruvate dehydrogenase E1 component: aceE.
Step 3: [Dihydrolipoyllysine-residue acetyltransferase] S-acetyldihydrolipoyllysine => Acetyl-CoA + Enzyme N6-(dihydrolipoyl)lysine. Acetyl-CoA + Enzyme N6-(dihydrolipoyl)lysine <=> CoA + [Dihydrolipoyllysine-residue acetyltransferase] S-acetyldihydrolipoyllysine (R02569, EC 2.3.1.12). Catalysed by pyruvate dehydrogenase E2 component (dihydrolipoyllysine-residue acetyltransferase): sucB (QU670_09150).
Alternative to steps 1-3: Pyruvate => Acetyl-CoA. Pyruvate + CoA + NAD+ <=> Acetyl-CoA + CO2 + NADH + H+ (R00209, EC 1.2.1.104). Catalysed by pyruvate dehydrogenase E1 component: aceE; dihydrolipoyl dehydrogenase: lpdA (QU670_09145); pyruvate dehydrogenase E2 component (dihydrolipoyllysine-residue acetyltransferase): sucB.
Step 4: Enzyme N6-(dihydrolipoyl)lysine <=> Enzyme N6-(lipoyl)lysine. Enzyme N6-(dihydrolipoyl)lysine + NAD+ <=> Enzyme N6-(lipoyl)lysine + NADH + H+ (R07618, EC 1.8.1.4). Catalysed by dihydrolipoyl dehydrogenase: lpdA.

Lipoic acid biosynthesis, plants and bacteria, octanoyl-ACP => dihydrolipoyl-E2/H (module M00881, complete in this genome):
Step 1: Octanoyl-[acp] => [Lipoyl-carrier protein E2]-N6-octanoyl-L-lysine. Octanoyl-[acp] + Lipoyl-carrier protein E2 <=> [Lipoyl-carrier protein E2]-N6-octanoyl-L-lysine + Acyl-carrier protein (R12427, EC 2.3.1.181). Catalysed by lipoyl(octanoyl) transferase: lipB (QU670_09180).
Step 2: [Lipoyl-carrier protein E2]-N6-octanoyl-L-lysine => Enzyme N6-(dihydrolipoyl)lysine. [Lipoyl-carrier protein E2]-N6-octanoyl-L-lysine + [Fe-S] cluster scaffold protein carrying a [4Fe-4S]2+ cluster + 2 S-Adenosyl-L-methionine + 2 Reduced [2Fe-2S] ferredoxin + 8 H+ <=> Enzyme N6-(dihydrolipoyl)lysine + [Fe-S] cluster scaffold protein + 2 Hydrogen sulfide + 4 Fe2+ + 2 L-Methionine + 2 5'-Deoxyadenosine + 2 Oxidized [2Fe-2S] ferredoxin (R12423, EC 2.8.1.8). Catalysed by lipoyl synthase: lipA (QU670_09185).
Step 3: From the substrate of step 1: Octanoyl-[acp] => [Glycine cleavage system H]-N6-octanoyl-L-lysine. Octanoyl-[acp] + Glycine cleavage system H <=> [Glycine cleavage system H]-N6-octanoyl-L-lysine + Acyl-carrier protein (R12428, EC 2.3.1.181). Catalysed by lipoyl(octanoyl) transferase: lipB.
Step 4: [Glycine cleavage system H]-N6-octanoyl-L-lysine => Dihydrolipoylprotein. [Glycine cleavage system H]-N6-octanoyl-L-lysine + [Fe-S] cluster scaffold protein carrying a [4Fe-4S]2+ cluster + 2 S-Adenosyl-L-methionine + 2 Reduced [2Fe-2S] ferredoxin + 8 H+ <=> Dihydrolipoylprotein + [Fe-S] cluster scaffold protein + 2 Hydrogen sulfide + 4 Fe2+ + 2 L-Methionine + 2 5'-Deoxyadenosine + 2 Oxidized [2Fe-2S] ferredoxin (R12424, EC 2.8.1.8). Catalysed by lipoyl synthase: lipA.

Glycine cleavage system (module M00621, complete in this genome):
Step 1: Glycine + Lipoylprotein <=> [Protein]-S8-aminomethyldihydrolipoyllysine + CO2 (R03425, EC 1.4.4.2). Catalysed by glycine cleavage system P protein (glycine dehydrogenase): gcvP (QU670_06510).
Step 2: [Protein]-S8-aminomethyldihydrolipoyllysine + Tetrahydrofolate <=> Dihydrolipoylprotein + 5,10-Methylenetetrahydrofolate + Ammonia (R04125, EC 2.1.2.10). Catalysed by glycine cleavage system T protein (aminomethyltransferase): QU670_06505.
Step 3: Dihydrolipoylprotein <=> Lipoylprotein. Dihydrolipoylprotein + NAD+ <=> Lipoylprotein + NADH + H+ (R03815, EC 1.8.1.4). Catalysed by dihydrolipoyl dehydrogenase: lpdA.
Step 4: From the substrate of step 2: Glycine + Tetrahydrofolate => Ammonia + 5,10-Methylenetetrahydrofolate. Glycine + Tetrahydrofolate + NAD+ <=> 5,10-Methylenetetrahydrofolate + Ammonia + CO2 + NADH + H+ (R01221, EC 1.4.1.27). Catalysed by glycine cleavage system P protein (glycine dehydrogenase): gcvP; dihydrolipoyl dehydrogenase: lpdA; glycine cleavage system T protein (aminomethyltransferase): QU670_06505; glycine cleavage system H protein: gcvH (QU670_06500).

Further reactions:
2-Oxoglutarate + Thiamin diphosphate => 3-Carboxy-1-hydroxypropyl-ThPP. 2-Oxoglutarate + Thiamin diphosphate <=> 3-Carboxy-1-hydroxypropyl-ThPP + CO2 (R00621, EC 1.2.4.2). Catalysed by multifunctional 2-oxoglutarate metabolism enzyme: QU670_10505.
3-Carboxy-1-hydroxypropyl-ThPP + Enzyme N6-(lipoyl)lysine <=> [Dihydrolipoyllysine-residue succinyltransferase] S-succinyldihydrolipoyllysine + Thiamin diphosphate (R03316, EC 1.2.4.2). Catalysed by multifunctional 2-oxoglutarate metabolism enzyme: QU670_10505.
[Dihydrolipoyllysine-residue succinyltransferase] S-succinyldihydrolipoyllysine => Succinyl-CoA + Enzyme N6-(dihydrolipoyl)lysine. Succinyl-CoA + Enzyme N6-(dihydrolipoyl)lysine <=> CoA + [Dihydrolipoyllysine-residue succinyltransferase] S-succinyldihydrolipoyllysine (R02570, EC 2.3.1.61). Catalysed by multifunctional 2-oxoglutarate metabolism enzyme: QU670_10505.

Modules complete in this genome:
Glycine cleavage system (M00621)
Pyruvate oxidation, pyruvate => acetyl-CoA (M00307)
Lipoic acid biosynthesis, plants and bacteria, octanoyl-ACP => dihydrolipoyl-E2/H (M00881)
